Pathway: Flagellar assembly - Fervidibacillus albus
KEGG pathway faf02040
Organism: Fervidibacillus albus (Prokaryotes > Bacteria > Bacilli > Fervidibacillus)
The steps and any description are KEGG's general ones. This genome's genes are matched to them by orthology.
Only part of this genome's gene assignments is listed here.
Class: Cellular Processes > Cell motility

[Genes]
flgB (OE104_05165): flagellar basal-body rod protein FlgB [K02387]
flgC (OE104_05170): flagellar basal-body rod protein FlgC [K02388]
flgK (OE104_14980): flagellar hook-associated protein 1 [K02396]
flgL (OE104_14985): flagellar hook-associated protein 3 FlgL [K02397]
flgM (OE104_14970): negative regulator of flagellin synthesis FlgM [K02398]
flhA (OE104_05280): flagellar biosynthesis protein FlhA [K02400]
flhB (OE104_05275): flagellar biosynthesis protein FlhB [K02401]
fliD (OE104_00005): flagellar hook-associated protein 2 [K02407]
fliE (OE104_05175): flagellar hook-basal body complex protein FliE [K02408]
fliF (OE104_05180): flagellar M-ring protein FliF [K02409]
fliG (OE104_05185): flagellar motor switch protein FliG [K02410]
fliH (OE104_05190): flagellar assembly protein FliH [K02411]
fliI (OE104_05195): flagellum-specific ATP synthase [K02412; EC 7.4.2.8]
fliJ (OE104_05200): flagellar protein FliJ [K02413]
OE104_05210: flagellar hook-length control protein FliK [K02414]
fliL (OE104_05235): flagellar protein FliL [K02415]
fliM (OE104_05240): flagellar motor switch protein FliM [K02416]
fliY (OE104_05245): flagellar motor switch protein FliN [K02417]
fliP (OE104_05260): flagellar biosynthesis protein FliP [K02419]
fliQ (OE104_05265): flagellar biosynthesis protein FliQ [K02420]
fliR (OE104_05270): flagellar biosynthesis protein FliR [K02421]
fliS (OE104_00010): flagellar secretion chaperone FliS [K02422]
OE104_07590: transporter substrate-binding domain-containing protein [K02424]
OE104_11235: transporter substrate-binding domain-containing protein [K02424]
motP (OE104_01805): flagellar motor protein MotP [K02556]
motB (OE104_01810): flagellar motor protein MotB [K02557]
rpoD (OE104_03400): RNA polymerase primary sigma factor [K03086]
rpoN (OE104_00515): RNA polymerase sigma-54 factor [K03092]
